Organism: Desulfomicrobium apsheronum. Proteins placed by automatic annotation (unreviewed entries).

Sub-pathway: menaquinol from 1,4-dihydroxy-2-naphthoate
Step 2 of 2: demethylmenaquinone methyltransferase (EC 2.1.1.163). Genes: menG (SAMN04488082_103245, A0A1I3RMG1)
  a 2-demethylmenaquinol + S-adenosyl-L-methionine = a menaquinol + S-adenosyl-L-homocysteine + H(+) [RHEA:42640]

Not placed at a step:
Member: futalosine hydrolase (EC 3.2.2.26). Genes: mqnB (SAMN04488082_103247, A0A1I3RNI9)
  futalosine + H2O = dehypoxanthine futalosine + hypoxanthine [RHEA:25904]
Member: aminodeoxyfutalosine synthase (EC 2.5.1.120). Genes: mqnE (SAMN04488082_103191, A0A1I3RK42)
  3-[(1-carboxyvinyl)-oxy]benzoate + S-adenosyl-L-methionine + H2O = 6-amino-6-deoxyfutalosine + hydrogencarbonate + L-methionine + H(+) [RHEA:33075]
Member: cyclic dehypoxanthinyl futalosine synthase (EC 1.21.98.1). Genes: mqnC (SAMN04488082_11375, A0A1I3WJD8)
  dehypoxanthine futalosine + S-adenosyl-L-methionine = cyclic dehypoxanthinylfutalosinate + 5'-deoxyadenosine + L-methionine + H(+) [RHEA:33083]
Member: chorismate dehydratase (EC 4.2.1.151). Genes: mqnA (SAMN04488082_12263, A0A1I3Z587)
  chorismate = 3-[(1-carboxyvinyl)-oxy]benzoate + H2O [RHEA:40051]
Other members. Genes: SAMN04488082_103248 (A0A1I3RRE2)

Pathway: menaquinone biosynthesis (quinol/quinone metabolism) in Desulfomicrobium apsheronum.
